Clusters of the STRING functional association network
Organism: Arachis hypogaea

Mixed, incl. Double-strand break repair involved in meiotic recombination, and Domain of unknown function DUF3475: Ahy_B06g082296, Ahy_B04g071778, Ahy_B04g072701, Ahy_A08g037773, Ahy_A03g011806
Mixed, incl. F-box only protein FBXO9/FBXO48, and Legume-like lectin family: A0A444WVU3, Ahy_B05g079679, Ahy_A07g033891, Ahy_A07g034170, Ahy_A05g024900, Ahy_A04g018514
Mixed, incl. Apical protein localization, and Domain of unknown function DUF3475: Ahy_A08g041003, Ahy_A06g025891, Ahy_A06g030565, Ahy_A05g022489, Ahy_A04g019550, Ahy_A03g011909, Ahy_A02g007086
Mixed, incl. Detection of hormone stimulus, and S-locus glycoprotein domain: Ahy_B06g084578, Ahy_B05g079662, Ahy_B03g065646, Ahy_A07g033710, Ahy_A07g033892, Ahy_A03g010651
Mixed, incl. Kelch, and Vacuolar protein sorting-associated protein 62: A0A444WQP1, Ahy_B10g100649, Ahy_B10g104881, Ahy_B10g106078, Ahy_B09g095264, Ahy_B08g093982, Ahy_B08g094108, Ahy_B08g094446, Ahy_B05g074165, Ahy_B05g079086, Ahy_A04g021431, Ahy_B03g068023, Ahy_A10g047192, Ahy_A09g042328, Ahy_A09g046116, Ahy_A08g039411, Ahy_A08g041181, Ahy_A07g035933, Ahy_A07g036073, Ahy_A05g023872, Ahy_A03g015432, Ahy_A03g015433, Ahy_A03g016367, Ahy_A02g008822, Ahy_A01g000457
Mixed, incl. Kelch, and Epidermal patterning factor proteins: A0A444WQP1, Ahy_B10g100649, Ahy_B10g104881, Ahy_B10g106078, Ahy_B09g095264, Ahy_B08g093982, Ahy_B08g094108, Ahy_B08g094446, Ahy_B05g074165, Ahy_B05g079086, Ahy_A04g021431, Ahy_B03g068023, Ahy_A10g047192, Ahy_A09g042328, Ahy_A09g046116, Ahy_A08g039411, Ahy_A07g036073, Ahy_A05g023872, Ahy_A03g016367, Ahy_A01g000457
Mixed, incl. Kelch, and Epidermal patterning factor proteins: A0A444WQP1, Ahy_B10g100649, Ahy_B10g106078, Ahy_B09g095264, Ahy_B08g094108, Ahy_B08g094446, Ahy_B05g074165, Ahy_B05g079086, Ahy_A04g021431, Ahy_B03g068023, Ahy_A10g047192, Ahy_A09g046116, Ahy_A05g023872, Ahy_A03g016367, Ahy_A01g000457
Mixed, incl. Kelch: A0A444WQP1, Ahy_B10g100649, Ahy_B10g106078, Ahy_B08g094108, Ahy_B08g094446, Ahy_B05g079086, Ahy_A04g021431, Ahy_B03g068023, Ahy_A03g016367, Ahy_A01g000457
Mixed, incl. Kelch repeat F-box protein SAGL1-like: A0A444WQP1, Ahy_B10g100649, Ahy_B05g079086, Ahy_B03g068023, Ahy_A01g000457
Mostly uncharacterized, incl. Peptidase of plants and bacteria, and DM13 domain: A0A444WQL0, A0A444WTM4, Ahy_B10g100484, Ahy_B10g105551, Ahy_B07g088012, Ahy_B07g088488, Ahy_B05g074359, Ahy_B03g061769, Ahy_B01g051528, Ahy_B01g053536, Ahy_A09g042610, Ahy_A09g044715, Ahy_A09g045542, Ahy_A07g031469, Ahy_A07g031855, Ahy_A07g034199, Ahy_A04g021213, Ahy_A01g004166, Ahy_A01g004751
Peptidase of plants and bacteria, and Legionellosis: A0A444WTM4, Ahy_B03g061769, Ahy_B01g051528, Ahy_A09g042610, Ahy_A07g031855, Ahy_A01g004166
Mostly uncharacterized, incl. Regulation of floral organ abscission, and Structural constituent of cell wall: Ahy_B10g104801, Ahy_B10g106405, Ahy_B09g094503, Ahy_B06g081392, Ahy_B03g061691, Ahy_B03g068690, Ahy_B02g061276, Ahy_A08g041272, Ahy_A07g033649, Ahy_A07g037116, Ahy_A05g023108, Ahy_A04g017714, Ahy_A03g014341
Homeodomain, and Ion influx/efflux at host-pathogen interface: Ahy_B07g088488, Ahy_A09g044715, Ahy_A09g045542, Ahy_A07g031469, Ahy_A04g021213
Mixed, incl. Structural constituent of cell wall, and Receptor-like protein RLP12/44/30/35: Ahy_B10g104801, Ahy_B09g094503, Ahy_B06g081392, Ahy_A07g033649, Ahy_A05g023108, Ahy_A04g017714, Ahy_A03g014341
Mostly uncharacterized, incl. QUIRKY-like, fourth C2 domain, and Cysteine alpha-hairpin motif superfamily: Ahy_B10g101703, Ahy_B10g106115, Ahy_B04g069284, Ahy_B04g069324, Ahy_B03g065081, Ahy_B03g067610, Ahy_B03g067854, Ahy_B02g058323, Ahy_B01g051808, Ahy_A10g047161, Ahy_A10g050495, Ahy_A07g036834, Ahy_A06g030046, Ahy_A04g021338, Ahy_A04g021373, Ahy_A03g015070, Ahy_A03g016134, Ahy_A03g016486, Ahy_A01g000942, Ahy_A01g004428
Mixed, incl. QUIRKY-like, fourth C2 domain, and Pentacotripeptide-repeat region of PRORP: Ahy_B10g101703, Ahy_B10g106115, Ahy_B04g069284, Ahy_B03g067610, Ahy_B03g067854, Ahy_B01g051808, Ahy_A10g047161, Ahy_A10g050495, Ahy_A07g036834, Ahy_A06g030046, Ahy_A04g021373, Ahy_A03g016134, Ahy_A03g016486, Ahy_A01g000942, Ahy_A01g004428
Mixed, incl. QUIRKY-like, fourth C2 domain, and Pentacotripeptide-repeat region of PRORP: Ahy_B10g106115, Ahy_B03g067610, Ahy_B01g051808, Ahy_A10g047161, Ahy_A06g030046, Ahy_A03g016134, Ahy_A01g004428
Mixed, incl. Cysteine alpha-hairpin motif superfamily, and Chloroplast RNA processing: Ahy_B04g069324, Ahy_B03g065081, Ahy_B02g058323, Ahy_A04g021338, Ahy_A03g015070
Nucleoside transporter, and Acquisition of seed longevity: Ahy_B10g106201, Ahy_B08g093618, Ahy_B04g071568, Ahy_B03g066891, Ahy_B03g066958, Ahy_B03g067385, Ahy_A10g047066, Ahy_A09g042781, Ahy_A04g018666, Ahy_A03g014845
Acquisition of seed longevity, and Nucleoside transporter: Ahy_B10g106201, Ahy_B08g093618, Ahy_B03g066958, Ahy_A10g047066, Ahy_A03g014845
Rhodanese-like domain-containing protein 10, and E+ motif: Ahy_B06g085262, Ahy_B03g062047, Ahy_B03g067195, Ahy_A06g030143, Ahy_A02g006733
Mixed, incl. Auxin responsive protein, and Transcription factor S-II (TFIIS), central domain: Ahy_B10g101442, Ahy_B10g104669, Ahy_B10g105407, Ahy_B10g105411, Ahy_B09g096940, Ahy_B09g099920, Ahy_B08g093220, Ahy_B08g093684, Ahy_B08g093677, Ahy_B08g093745, Ahy_B08g094134, Ahy_B08g094208, Ahy_B05g078943, Ahy_B04g069474, Ahy_B04g071400, Ahy_B03g061797, Ahy_B03g063407, Ahy_B03g064109, Ahy_B03g066264, Ahy_B03g067174, Ahy_B03g067998, Ahy_B03g068001, Ahy_B03g068018, Ahy_B03g068017, Ahy_B03g067982, Ahy_B03g067978, Ahy_B03g068090, Ahy_B02g059113, Ahy_B02g059720, Ahy_A10g047756, Ahy_A10g050956, Ahy_A10g051263, Ahy_A09g042121, Ahy_A08g038596, Ahy_A08g039166, Ahy_A08g039499, Ahy_A07g031574, Ahy_A07g033355, Ahy_A07g033495, Ahy_A07g033664, Ahy_A06g026208, Ahy_A06g026591, Ahy_A06g026594, Ahy_A05g021911, Ahy_A05g024626, Ahy_A05g024631, Ahy_A04g017308, Ahy_A04g020868, Ahy_A03g016390, Ahy_A03g016403, Ahy_A03g016393, Ahy_A03g016734, Ahy_A02g005205, Ahy_A02g008421, Ahy_A01g000492
Mixed, incl. Auxin responsive protein, and AAA-type ATPase, N-terminal domain: Ahy_B10g105407, Ahy_B10g105411, Ahy_B09g099920, Ahy_B08g093220, Ahy_B08g094208, Ahy_B04g069474, Ahy_B04g071400, Ahy_B03g061797, Ahy_B03g063407, Ahy_B03g066264, Ahy_B03g067174, Ahy_B03g067998, Ahy_B03g068001, Ahy_B03g068018, Ahy_B03g068017, Ahy_B03g067982, Ahy_B03g067978, Ahy_B03g068090, Ahy_B02g059113, Ahy_B02g059720, Ahy_A10g047756, Ahy_A10g051263, Ahy_A09g042121, Ahy_A08g039166, Ahy_A08g039499, Ahy_A07g031574, Ahy_A07g033495, Ahy_A06g026591, Ahy_A06g026594, Ahy_A05g021911, Ahy_A04g017308, Ahy_A04g020868, Ahy_A03g016390, Ahy_A03g016403, Ahy_A03g016393, Ahy_A03g016734, Ahy_A02g008421, Ahy_A01g000492
Mixed, incl. Auxin responsive protein, and AAA-type ATPase, N-terminal domain: Ahy_B10g105407, Ahy_B10g105411, Ahy_B08g093220, Ahy_B08g094208, Ahy_B04g069474, Ahy_B04g071400, Ahy_B03g061797, Ahy_B03g063407, Ahy_B03g066264, Ahy_B03g067998, Ahy_B03g068018, Ahy_B03g068017, Ahy_B03g067982, Ahy_B03g067978, Ahy_B03g068090, Ahy_B02g059113, Ahy_B02g059720, Ahy_A10g047756, Ahy_A10g051263, Ahy_A08g039166, Ahy_A07g031574, Ahy_A07g033495, Ahy_A06g026591, Ahy_A06g026594, Ahy_A05g021911, Ahy_A04g017308, Ahy_A04g020868, Ahy_A03g016390, Ahy_A03g016393, Ahy_A03g016734, Ahy_A02g008421, Ahy_A01g000492
Mixed, incl. AAA-type ATPase, N-terminal domain, and VQ motif-containing protein 15/22: Ahy_B10g105407, Ahy_B10g105411, Ahy_B08g093220, Ahy_B08g094208, Ahy_B03g063407, Ahy_B03g066264, Ahy_B03g067982, Ahy_B03g068090, Ahy_B02g059113, Ahy_B02g059720, Ahy_A10g047756, Ahy_A08g039166, Ahy_A05g021911, Ahy_A04g017308, Ahy_A03g016393, Ahy_A03g016734, Ahy_A02g008421
Mixed, incl. AAA-type ATPase, N-terminal domain, and Protein BPS1, chloroplastic: Ahy_B10g105407, Ahy_B10g105411, Ahy_B08g093220, Ahy_B03g066264, Ahy_B03g067982, Ahy_B03g068090, Ahy_B02g059720, Ahy_A10g047756, Ahy_A08g039166, Ahy_A05g021911, Ahy_A03g016393, Ahy_A03g016734
AAA-type ATPase, N-terminal domain, and Auxin responsive protein: Ahy_B10g105407, Ahy_B10g105411, Ahy_B03g067982, Ahy_A08g039166, Ahy_A05g021911, Ahy_A03g016393
VQ motif-containing protein 15/22, and Auxin responsive protein: Ahy_B08g094208, Ahy_B03g063407, Ahy_B02g059113, Ahy_A04g017308, Ahy_A02g008421
Mixed, incl. Petal formation-expressed, and Auxin responsive protein: Ahy_B04g069474, Ahy_B04g071400, Ahy_B03g061797, Ahy_B03g067998, Ahy_B03g068018, Ahy_B03g068017, Ahy_B03g067978, Ahy_A10g051263, Ahy_A07g031574, Ahy_A07g033495, Ahy_A06g026591, Ahy_A06g026594, Ahy_A04g020868, Ahy_A03g016390, Ahy_A01g000492
Mixed, incl. Petal formation-expressed, and Protein EXORDIUM-like: Ahy_B04g069474, Ahy_B04g071400, Ahy_B03g067998, Ahy_B03g067978, Ahy_A07g033495, Ahy_A06g026591, Ahy_A06g026594, Ahy_A04g020868, Ahy_A03g016390, Ahy_A01g000492
Mixed, incl. Petal formation-expressed, and Protein EXORDIUM-like: Ahy_B04g069474, Ahy_B03g067978, Ahy_A07g033495, Ahy_A06g026591, Ahy_A01g000492
Mixed, incl. Regulation of floral organ abscission, and Leucine Rich repeats (2 copies): Ahy_B10g106405, Ahy_B03g061691, Ahy_B03g068690, Ahy_A08g041272, Ahy_A07g037116
Mixed, incl. Transcription factor S-II (TFIIS), central domain, and Rhamnogalacturonan endolyase activity: Ahy_B10g104669, Ahy_B09g096940, Ahy_B08g093745, Ahy_B05g078943, Ahy_B03g064109, Ahy_A10g050956, Ahy_A08g038596, Ahy_A07g033355, Ahy_A07g033664, Ahy_A05g024631
Transcription factor S-II (TFIIS), central domain, and Rhamnogalacturonan endolyase activity: Ahy_B09g096940, Ahy_B03g064109, Ahy_A08g038596, Ahy_A07g033355, Ahy_A05g024631
Protein of unknown function DUF716, and Periplasmic binding protein: Ahy_B10g100937, Ahy_B10g104667, Ahy_B09g097321, Ahy_B02g059496, Ahy_A02g007196
Mostly uncharacterized, incl. Translation elongation factor, KOW-like, and Leucine-rich repeats, typical (most populated) subfamily: Ahy_B10g104113, Ahy_B10g104328, Ahy_B09g094766, Ahy_B09g100001, Ahy_B08g092118, Ahy_B08g092693, Ahy_B06g084028, Ahy_B04g073204, Ahy_B03g062140, Ahy_B01g053333, Ahy_A10g050842, Ahy_A09g046592, Ahy_A07g034462, Ahy_A06g026681, Ahy_A04g017701, Ahy_A03g010481, Ahy_A03g015224, Ahy_A02g007034, Ahy_A02g009239, Ahy_A02g009708, Ahy_A01g003171
Mixed, incl. mRNA cis splicing, via spliceosome, and Leucine-rich repeats, typical (most populated) subfamily: Ahy_B10g104113, Ahy_B10g104328, Ahy_B09g094766, Ahy_B08g092118, Ahy_B06g084028, Ahy_B03g062140, Ahy_B01g053333, Ahy_A10g050842, Ahy_A09g046592, Ahy_A07g034462, Ahy_A03g010481, Ahy_A02g009708, Ahy_A01g003171
Mixed, incl. Leucine-rich repeats, typical (most populated) subfamily, and Leucine Rich repeat: Ahy_B10g104113, Ahy_B09g094766, Ahy_B08g092118, Ahy_B06g084028, Ahy_A10g050842, Ahy_A03g010481, Ahy_A02g009708, Ahy_A01g003171
Mixed, incl. mRNA cis splicing, via spliceosome, and Pollen receptor-like kinase 1-6/SFR4-like: Ahy_B10g104328, Ahy_B03g062140, Ahy_B01g053333, Ahy_A09g046592, Ahy_A07g034462
Mixed, incl. Translation elongation factor, KOW-like, and Receptor-like protein 23-like: Ahy_B09g100001, Ahy_B04g073204, Ahy_A04g017701, Ahy_A03g015224, Ahy_A02g007034
